# LOC107433017 targets (part 1 of 3)

Organism: Ziziphus jujuba
Source: PlantRegMap
Method: promoter scan with the factor's binding motif, no further support

Genes with the motif in their promoter (5257):
LOC107411229, LOC107416871, LOC107430758, LOC107413434, TRNAP-UGG, LOC107428955, LOC107414378, LOC107420855, LOC107403384, LOC107424018, LOC107403969, LOC107411522, LOC107428128, LOC107416162, LOC107420710, LOC107425728, LOC107431041, LOC107403741, LOC107429692, LOC107415856, LOC107430955, LOC107408305, LOC107416054, LOC107407717, LOC107420227,
LOC107422524, LOC107433831, LOC107434984, LOC107405298, LOC107432424, LOC107407929, LOC107431929, LOC107411276, LOC107414640, LOC107417760, LOC107424497, LOC107419506, LOC107422931, LOC107425442, LOC107416247, LOC107428921, LOC107428813, LOC107404760, LOC107413090, LOC107433120, LOC107409905, LOC107416251, LOC107431280, LOC107424570, LOC107426208,
LOC107430614, LOC107430114, LOC107403983, LOC107418428, LOC107420192, LOC107405357, LOC107434608, LOC107425973, LOC107434248, LOC107412555, LOC107406311, LOC107407553, LOC107419730, LOC107422218, LOC107416064, LOC107418118, LOC107407026, LOC107403525, LOC107429565, LOC107430741, LOC107409260, LOC107415970, LOC107424597, LOC107427136, LOC107405408,
LOC107408155, LOC107420067, LOC107423322, LOC107424239, LOC107421223, LOC107425753, LOC107415147, LOC107425455, LOC107415963, LOC107408854, LOC107411954, LOC107432070, LOC107415635, LOC107417345, LOC107434418, LOC107435146, LOC107407858, LOC107411942, LOC107432492, LOC107423369, LOC107410378, LOC107433566, LOC107405400, LOC107435892, LOC107415926,
LOC107419097, LOC107427212, LOC107425222, LOC107423177, LOC107431275, LOC107408766, LOC107431911, LOC107408920, LOC107423413, LOC107425080, LOC107430997, LOC107423813, LOC107404648, LOC107406617, LOC107419812, LOC107430876, LOC107423608, LOC107406069, LOC107419755, LOC107428802, LOC107408105, LOC107412165, LOC107435320, LOC107431691, LOC107429411,
LOC107417607, LOC107433784, LOC107403737, LOC107432429, LOC107426417, LOC107429304, LOC107420496, LOC107404562, LOC107423986, LOC107435486, LOC107431003, LOC107420366, LOC107429907, LOC107418586, LOC107414993, LOC107421238, LOC107403974, LOC107422299, LOC107413427, LOC107433083, LOC107429667, LOC107421471, LOC107430228, LOC107425743, LOC107419018,
LOC107417097, LOC107434419, LOC107416658, LOC107431863, LOC107407961, LOC107411558, LOC107419254, LOC107432557, LOC107430394, LOC107406909, LOC107432162, LOC107419217, LOC107406096, LOC107415767, LOC107434443, LOC107422360, LOC107421297, LOC107417190, LOC107425108, LOC107411033, LOC107435677, LOC107416591, LOC107429043, LOC107418322, LOC107404842,
LOC107418194, LOC107426224, LOC107432435, LOC107433387, LOC107435492, LOC107421181, LOC107416987, LOC107425332, LOC107415992, LOC107411967, LOC107432912, LOC107432395, LOC107423393, LOC107412755, LOC107416590, LOC107413197, LOC107407383, LOC107421363, LOC107407924, LOC107419153, LOC107408431, LOC107409301, LOC107432657, LOC107422214, LOC107410581,
LOC107418668, LOC107407952, LOC107417959, LOC107431959, LOC107431302, LOC107414377, LOC107435323, LOC107412292, LOC107416792, LOC107409917, LOC107406407, LOC107431413, LOC107406581, LOC107414241, LOC107426252, LOC107412145, LOC107417891, LOC107429541, LOC107417354, LOC107427051, LOC107412139, LOC107414678, LOC107412793, LOC107404347, LOC107409386,
LOC107416575, LOC107431085, LOC107418884, LOC107412929, LOC107416017, LOC107424811, LOC107410515, LOC107405319, LOC107425862, LOC107425572, LOC107433181, LOC107411459, LOC107428544, LOC107424909, LOC107422221, LOC107423528, LOC107411368, LOC107419921, LOC107422758, LOC107409210, LOC107408810, LOC107429640, LOC107412736, LOC107407991, LOC107433390,
LOC107415977, LOC107419681, LOC107416869, LOC107417150, LOC107426298, LOC107422557, LOC107434109, LOC107422771, LOC107425401, LOC107413236, LOC107415587, LOC107413590, LOC107403915, LOC107433146, LOC107408150, LOC107412620, LOC107405536, LOC107426893, LOC107425400, LOC107430016, LOC107403359, LOC107435646, LOC107421273, LOC107407192, LOC107412104,
LOC107419158, LOC107410711, LOC107411294, LOC107421947, LOC107413176, LOC107434353, LOC107421557, LOC107415072, LOC107426469, LOC107419734, LOC107424309, LOC107424583, LOC107429398, LOC107423934, LOC107419960, LOC107410239, LOC107407763, LOC107428071, LOC107430670, LOC107416027, LOC107420112, LOC107411679, LOC107435824, LOC107406827, LOC107405566,
LOC107415290, LOC107411575, LOC107409967, LOC107424480, LOC107432468, LOC107433491, LOC107408153, LOC107404065, LOC107431700, LOC107406733, LOC107429969, LOC107432351, LOC107421642, LOC107418533, LOC107407922, LOC107409808, LOC107419615, LOC107407337, LOC107415039, LOC107428768, LOC107431322, LOC107428865, LOC107416235, LOC107412742, LOC107411149,
LOC107418502, LOC107426188, LOC107406591, LOC107410283, LOC107422204, LOC107429728, LOC107434701, LOC107404089, LOC107428042, LOC107404472, LOC107424820, LOC107407609, LOC107420799, LOC107411607, LOC107414717, LOC107404183, LOC107411588, LOC107412449, LOC107406350, LOC107416683, LOC107406584, LOC107422955, LOC107420105, LOC107427840, LOC107422473,
LOC107429693, LOC107432306, LOC107404133, LOC107421264, LOC107433122, LOC107428549, LOC107408298, LOC107426235, LOC107417501, LOC107405185, LOC107429064, LOC107417510, LOC107422472, LOC107435985, LOC107430168, LOC107405213, LOC107405176, LOC107403896, LOC107412478, LOC107411428, LOC107414792, LOC107419124, LOC107413667, LOC107421282, LOC107428538,
LOC107408582, LOC107407273, LOC107403601, LOC107407302, LOC107430957, LOC107420902, LOC107416005, LOC107425599, LOC107429135, LOC107423796, LOC107430019, LOC107414462, LOC107431970, LOC107407274, LOC107430377, LOC107403667, LOC107426404, LOC107430007, LOC107412875, LOC107430243, LOC107405569, LOC107408717, LOC107423991, LOC107433925, LOC107403454,
LOC107427494, LOC107411158, LOC107422042, LOC107435628, LOC107432974, LOC107430232, LOC107409372, LOC107425577, LOC107434244, LOC107423560, LOC107426123, LOC107417953, LOC107429931, LOC107419725, LOC107424558, LOC107421536, LOC107411041, LOC107423729, LOC107424707, LOC107431528, LOC107421785, LOC107419246, LOC107423996, LOC107411096, LOC107415825,
LOC107433308, LOC107434215, LOC107429463, LOC107422012, LOC107432726, LOC107403263, LOC107420594, LOC107431358, LOC107421938, LOC107415581, LOC107415026, LOC107423185, LOC107404025, LOC107428107, LOC107407231, LOC107419517, LOC107425267, LOC107417337, LOC107424610, LOC107419191, LOC107424947, LOC107434642, LOC107435874, LOC107417394, LOC107421841,
LOC107421345, LOC107434670, LOC107427320, LOC107411876, LOC107412559, LOC107422477, LOC107415056, LOC107431314, LOC107431403, LOC107423129, LOC107404681, LOC107424144, LOC107423830, LOC107409517, LOC107432141, LOC107421604, LOC107413908, LOC107414315, LOC107431902, LOC107409360, LOC107429254, LOC107423244, LOC107412388, LOC107413645, LOC107423363,
LOC107416296, LOC107427604, LOC107417205, LOC107425399, LOC107429672, LOC107415778, LOC107431331, LOC107414484, LOC107423793, LOC107408887, LOC107420343, LOC107424739, LOC107410272, LOC107418803, LOC107431082, LOC107424354, LOC107414932, LOC107410818, LOC107434607, LOC107409044, LOC107424297, LOC107415287, LOC107414154, LOC107416939, LOC107426518,
LOC107406143, LOC107414082, LOC107434666, LOC107412393, LOC107427621, LOC107432171, LOC107411636, LOC107418738, LOC107427693, LOC107409419, LOC107424899, LOC107410474, LOC107421995, LOC107403862, LOC107405575, LOC107410573, LOC107419826, LOC107434337, LOC107423838, LOC107414232, LOC107416355, LOC107433668, LOC107422103, LOC107424161, LOC107408036,
LOC107419731, LOC107432917, LOC107418880, LOC107425204, LOC107407213, LOC107408126, LOC107415645, LOC107415134, LOC107430584, LOC107408184, LOC107429262, LOC107423731, LOC107415337, LOC107406588, LOC107429270, LOC107415953, LOC107422335, LOC107428156, LOC107433816, LOC107409702, LOC107429950, LOC107418953, LOC107406145, LOC107404974, LOC107435089,
LOC107424673, LOC107416069, LOC107419795, LOC107418524, LOC107415400, LOC107407495, LOC107407618, LOC107431187, LOC107421734, LOC107425376, LOC107411032, LOC107404197, LOC107424941, LOC107406272, LOC107427133, LOC107433187, LOC107432698, LOC107403776, LOC107425368, LOC107416929, LOC107404512, LOC107414001, LOC107408755, LOC107418723, LOC107408359,
LOC107422608, LOC107427103, LOC107416487, LOC107420180, LOC107405084, LOC107427905, LOC107415739, LOC107417258, LOC107426504, LOC107429742, LOC107414885, LOC107423068, LOC107430582, LOC107423429, LOC107413385, LOC107434687, LOC107434928, LOC107406931, LOC107431419, LOC107425592, LOC107426698, LOC107412976, LOC107417314, LOC107406227, LOC107405031,
LOC107415738, LOC107410556, LOC107422642, LOC107403611, LOC107435689, LOC107432792, LOC107406344, LOC107432077, LOC107410485, LOC107429292, LOC107418093, LOC107418957, LOC107417548, LOC107427314, LOC107418702, LOC107418959, LOC107427068, LOC107430916, LOC107404546, LOC107409111, LOC107429515, LOC107414823, LOC107423264, LOC107413994, LOC107414512,
LOC107427392, LOC107429340, LOC107408061, LOC107425427, LOC107412261, LOC107412291, LOC107405985, LOC107407645, LOC107415205, LOC107409908, LOC107412112, LOC107409460, LOC107410538, LOC107411257, LOC107412700, LOC107431707, LOC107417905, LOC107435419, LOC107415418, LOC107412807, LOC107416913, LOC107431115, LOC107423462, LOC107432643, LOC107408202,
LOC107433913, LOC107433630, LOC107417554, LOC107435818, LOC107417522, LOC107410954, LOC107413471, LOC107414233, LOC107422480, LOC107433168, LOC107418251, LOC107426221, LOC107433934, LOC107406932, LOC107421607, LOC107435601, LOC107404321, LOC107407932, LOC107417798, LOC107416239, LOC107425879, LOC107435548, LOC107420609, LOC107408921, LOC107409666,
LOC107424483, LOC107419703, LOC107413932, LOC107407879, LOC107419174, LOC107413594, LOC107427304, LOC107433775, LOC107407082, LOC107427811, LOC107405662, LOC107403375, LOC107403752, LOC107407037, LOC107424880, LOC107414441, LOC107403372, LOC107404355, LOC107435063, LOC107418968, LOC107410219, LOC107418938, LOC107420791, LOC107426993, LOC107409377,
LOC107422351, LOC107408122, LOC107407124, LOC107421907, LOC107432547, LOC107409677, LOC107426346, LOC107426593, LOC107417419, LOC107433802, LOC107407914, LOC107415608, LOC107429059, LOC107412342, LOC107411035, LOC107432058, LOC107410941, LOC107434260, LOC107420828, LOC107411300, LOC107407261, LOC107414279, LOC107426631, LOC107419432, LOC107432987,
LOC107435369, LOC107430014, LOC107408761, LOC107407562, LOC107424736, LOC107407747, LOC107403706, LOC107416657, LOC107422363, LOC107423772, LOC107419749, LOC107432221, LOC107434688, LOC107406958, LOC107428707, LOC107405511, LOC107418829, LOC107431927, LOC107424402, LOC107420782, LOC107427541, LOC107430109, LOC107413215, LOC107407033, LOC107434074,
LOC107408710, LOC107419684, LOC107432667, LOC107428555, LOC107426800, LOC107433818, LOC107431015, LOC107412162, LOC107407566, LOC107433929, LOC107423162, LOC107405491, LOC107416665, LOC107434593, LOC107431006, LOC107414168, LOC107424911, LOC107411645, LOC107408481, LOC107419507, LOC107414653, LOC107406381, LOC107410637, LOC107428771, LOC107423962,
LOC107432925, LOC107405077, LOC107417571, LOC107405809, LOC107413346, LOC107411966, LOC107408544, LOC107418168, LOC107417531, LOC107415701, LOC107406452, LOC107433538, LOC107434636, LOC107428744, LOC107424667, LOC107405393, LOC107415371, LOC107430931, LOC107406398, LOC107414889, LOC107403783, LOC107434336, LOC107406509, LOC107412834, LOC107404304,
LOC107409014, LOC107427870, LOC107428567, LOC107430215, LOC107422576, LOC107435660, LOC107413317, LOC107416406, LOC107421068, LOC107403576, LOC107408579, LOC107416411, LOC107433152, LOC107433082, LOC107412075, LOC107413727, LOC107427438, LOC107408844, LOC107416357, LOC107416109, LOC107428316, LOC107408677, LOC107423254, LOC107427857, LOC107429542,
LOC107405649, LOC107432622, LOC107429807, LOC107408423, LOC107435202, LOC107421776, LOC107409449, LOC107404230, LOC107417034, LOC107407070, LOC107430900, LOC107418764, LOC107408245, LOC107427408, LOC107405088, LOC107418320, LOC107408239, LOC107431381, LOC107420054, LOC107403973, LOC107428509, LOC107431703, LOC107411582, LOC107405421, LOC107416337,
LOC107425669, LOC107424976, LOC107426827, LOC107415620, LOC107425239, LOC107414159, LOC107434456, LOC107432843, LOC107414003, LOC107415588, LOC107408625, LOC107435992, LOC107431027, LOC107414373, LOC107417719, LOC107410374, LOC107425237, LOC107434742, LOC107419832, LOC107421113, LOC107423308, LOC107432721, LOC107414135, LOC107409604, LOC107407527,
LOC107433786, LOC107429237, LOC107408610, LOC107411590, LOC107406162, LOC107425531, LOC107408027, LOC107431026, LOC107405740, LOC107420226, LOC107424788, LOC107419859, LOC107409491, LOC107419735, LOC107424560, LOC107430767, LOC107421286, LOC107426611, LOC107430939, LOC107416364, LOC107424526, LOC107415474, LOC107417949, LOC107434852, LOC107417718,
LOC107404343, LOC107425570, LOC107430750, LOC107435309, LOC107432824, LOC107419901, LOC107416477, LOC107425261, LOC107418551, LOC107418827, LOC107410622, LOC107426511, LOC107433494, LOC107419888, LOC107424034, LOC107435011, LOC107404087, LOC107409463, LOC107426230, LOC107429387, LOC107411952, LOC107426141, LOC107421270, LOC107419238, LOC107411860,
LOC107423748, LOC107408515, LOC107420826, LOC107418944, LOC107432450, LOC107411583, LOC107421219, LOC107404590, LOC107411463, LOC107413835, LOC107412668, LOC107424031, LOC107424095, LOC107434501, LOC107430506, LOC107427210, LOC107406456, LOC107413480, LOC107435107, LOC107417657, LOC107406783, LOC107425680, LOC107405052, LOC107410223, LOC107427728,
LOC107414502, LOC107427615, LOC107409065, LOC107431517, LOC107427253, LOC107417750, LOC107432802, LOC107422435, LOC107420473, LOC107408892, LOC107416074, LOC107430717, LOC107415075, LOC107428195, LOC107421003, LOC107430022, LOC107414973, LOC107404680, LOC107432680, LOC107422453, LOC107414938, LOC107428070, LOC107414995, LOC107419751, LOC107432880,
LOC107408120, LOC107414344, LOC107430251, LOC107416305, LOC107413655, LOC107426278, LOC107404875, LOC107426223, LOC107406793, LOC107408770, LOC107416908, LOC107408530, LOC107415361, LOC107417408, LOC107416325, LOC107430566, LOC107421147, LOC107404742, LOC107429985, LOC107415071, LOC107433534, LOC107428244, LOC107413251, LOC107420108, LOC107407737,
LOC107430913, LOC107430101, LOC107406869, LOC107408302, LOC107426458, LOC107418718, LOC107420886, LOC107416942, LOC107432776, LOC107417698, LOC107417733, LOC107428945, LOC107435475, LOC107430052, LOC107417487, LOC107410905, LOC107409304, LOC107409701, LOC107435615, LOC107422823, LOC107416143, LOC107425894, LOC107416664, LOC107412285, LOC107416905,
LOC107405210, LOC107413862, LOC107434721, LOC107411757, LOC107415733, LOC107432626, LOC107422438, LOC107420257, LOC107416615, LOC107415024, LOC107415920, LOC107428965, LOC107407635, LOC107428704, LOC107405895, LOC107431341, LOC107405763, LOC107428988, LOC107412156, LOC107435671, LOC107414543, LOC107418640, LOC107415925, LOC107408012, LOC107411891,
LOC107408751, LOC107421586, LOC107419574, LOC107419750, LOC107434198, LOC107404037, LOC107431491, LOC107410373, LOC107428116, LOC107405742, LOC107409611, LOC107433306, LOC107431730, LOC107409780, LOC107418596, LOC107423893, LOC107410521, LOC107414910, LOC107411352, LOC107409033, LOC107426546, LOC107404949, LOC107430868, LOC107425142, LOC107425934,
LOC107425628, LOC107434295, LOC107421764, LOC107412302, LOC107419160, LOC107409329, LOC107429743, LOC107423606, LOC107435816, LOC107411113, LOC107423062, LOC107410715, LOC107413627, LOC107413559, LOC107428774, LOC107424264, LOC107409267, LOC107428814, LOC107409258, TRNAR-UCU, LOC107409272, LOC107421957, LOC107417012, LOC107426843, LOC107431485,
LOC107416521, LOC107430129, LOC107406533, LOC107423984, LOC107429061, LOC107411720, LOC107404306, LOC107414458, LOC107430874, LOC107428545, LOC107431072, LOC107432479, LOC107418861, LOC107434796, LOC107403559, LOC107409718, LOC107411363, LOC107418079, LOC107416652, LOC107404395, LOC107426856, LOC107421346, LOC107419663, LOC107409252, LOC107403354,
LOC107421440, LOC107416904, LOC107435037, LOC107404019, LOC107430485, LOC107426486, LOC107423671, LOC107418886, LOC107433468, LOC107406429, LOC107423372, LOC107420736, LOC107419710, LOC107415326, LOC107416839, LOC107417815, LOC107414586, LOC107429725, LOC107426716, LOC107407137, LOC107409650, LOC107434035, LOC107428006, LOC107409544, LOC107431711,
LOC107423135, LOC107414234, LOC107408396, LOC107404397, LOC107403319, LOC107429002, LOC107413154, LOC107404075, LOC107423168, LOC107415927, LOC107406984, LOC107408089, LOC107432808, LOC107419477, LOC107431339, LOC107434818, LOC107421198, LOC107424686, LOC107410827, LOC107434410, LOC107415311, LOC107421835, LOC107416079, LOC107419661, LOC107420416,
LOC107421466, LOC107415617, LOC107412327, LOC107413290, LOC107412057, LOC107406630, LOC107425306, LOC107417822, LOC107406794, LOC107405135, LOC107411879, LOC107429419, LOC107427101, LOC107427965, LOC107413016, LOC107431858, LOC107403581, LOC107420251, LOC107430064, LOC107415629, LOC107408145, LOC107419204, LOC107429874, LOC107431391, LOC107413201,
LOC107420640, LOC107416720, LOC107408095, LOC107432449, LOC107406428, LOC107429412, LOC107406549, LOC107421623, LOC107412311, LOC107432705, LOC107430514, LOC107406680, LOC107421154, LOC107419044, LOC107425896, LOC107426921, LOC107427942, LOC107412296, LOC107407992, LOC107427007, LOC107430332, LOC107430772, LOC107418808, LOC107411624, LOC107424140,
LOC107423440, LOC107420348, LOC107420774, LOC107406662, LOC107421508, LOC107426201, LOC107408006, LOC107415462, LOC107420881, LOC107416752, LOC107408580, LOC107434679, LOC107409365, LOC107419533, LOC107416718, LOC107412020, LOC107412351, LOC107417324, LOC107432515, LOC107411792, LOC107407017, LOC107429550, LOC107420575, LOC107413246, LOC107410020,
LOC107419251, LOC107408738, LOC107428858, LOC107421796, LOC107425199, LOC107418328, LOC107429851, LOC107433730, LOC107423662, LOC107431556, LOC107414452, LOC107415426, LOC107429749, LOC107432605, LOC107405246, LOC107407125, LOC107415383, LOC107431083, LOC107425762, LOC107421743, LOC107414812, LOC107429753, LOC107424896, LOC107413022, LOC107403539,
LOC107434761, LOC107408552, LOC107405942, LOC107432390, LOC107421439, LOC107419534, LOC107404869, LOC107422879, LOC107427288, LOC107432261, LOC107433457, LOC107426520, LOC107416186, LOC107415508, LOC107429405, LOC107429355, LOC107431831, LOC107418381, LOC107403493, LOC107405642, LOC107422357, LOC107419796, LOC107419498, LOC107423250, LOC107435637,
LOC107413581, LOC107419107, LOC107411038, LOC107426919, LOC107426846, LOC107410704, LOC107410863, LOC107421767, LOC107415272, LOC107423722, LOC107432363, LOC107413906, LOC107408098, LOC107413058, LOC107408133, LOC107428076, LOC107430718, LOC107404296, LOC107423767, LOC107422155, LOC107426474, LOC107432866, LOC107434104, LOC107432111, LOC107420670,
LOC107432703, LOC107430543, LOC107416057, LOC107407800, LOC107413687, LOC107420273, LOC107414769, LOC107409753, LOC107428751, LOC107434711, LOC107424091, LOC107430897, LOC107414992, LOC107425266, LOC107404035, LOC107408821, LOC107435568, LOC107424216, LOC107412674, LOC107416471, LOC107418554, LOC107414270, LOC107435056, LOC107419182, LOC107414920,
LOC107433396, LOC107404985, LOC107427933, LOC107430322, LOC107404660, LOC107411331, LOC107416049, LOC107423392, LOC107408139, LOC107413105, LOC107411177, LOC107433946, LOC107434572, LOC107424313, LOC107412642, LOC107421079, LOC107423680, LOC107428005, LOC107419142, LOC107406787, LOC107403953, LOC107429118, LOC107406924, LOC107408025, LOC107424733,
LOC107417241, LOC107412419, LOC107404843, LOC107403740, LOC107419137, LOC107410710, LOC107433375, LOC107423943, LOC107432955, LOC107424303, LOC107408532, LOC107407422, LOC107430921, LOC107424741, LOC107409142, LOC107422793, LOC107434892, LOC107418097, LOC107412202, LOC107408322, LOC107417558, LOC107417403, LOC107432797, LOC107418334, LOC107431399,
LOC107426580, LOC107416363, LOC107427464, LOC107428799, LOC107413944, LOC107422589, LOC107420694, LOC107416928, LOC107406699, LOC107418686, LOC107417017, LOC107417383, LOC107429003, LOC107414428, LOC107404235, LOC107408413, LOC107423416, LOC107408437, LOC107425079, LOC107404209, LOC107433704, LOC107419708, LOC107418435, LOC107420615, LOC107409747,
LOC107418772, LOC107412455, LOC107422313, LOC107413097, LOC107426771, LOC107415070, LOC107406872, LOC107413767, LOC107431720, LOC107434633, LOC107404057, LOC107412771, LOC107425207, LOC107414176, LOC107426692, LOC107404052, LOC107420296, LOC107403705, LOC107408690, LOC107407171, LOC107433038, LOC107433340, LOC107410717, LOC107418839, LOC107420362,
LOC107428014, LOC107417600, LOC107417766, LOC107419262, LOC107412846, LOC107414108, LOC107416055, LOC107422912, LOC107413351, LOC107411334, LOC107429909, LOC107413205, LOC107424235, LOC107417529, LOC107425381, LOC107407031, LOC107413791, LOC107429290, LOC107425272, LOC107432079, LOC107411240, LOC107433208, LOC107418525, LOC107406424, LOC107431905,
LOC107433297, LOC107406338, LOC107424812, LOC107433121, LOC107422391, LOC107433607, LOC107414037, LOC107418731, LOC107434095, LOC107419834, LOC107407703, LOC107409294, LOC107421283, LOC107408551, LOC107403641, LOC107433813, LOC107412187, LOC107412322, LOC107413782, LOC107409949, LOC107413169, LOC107409293, LOC107429546, LOC107412091, LOC107404867,
LOC107407120, LOC107434805, TRNAA-AGC, LOC107408321, LOC107431895, LOC107429081, LOC107422327, LOC107417456, LOC107431084, LOC107423725, LOC107422822, LOC107414565, LOC107422514, LOC107406933, LOC107412548, LOC107429407, LOC107425242, LOC107408817, LOC107411929, LOC107412964, LOC107413104, LOC107435399, LOC107411556, LOC107425714, LOC107432183,
LOC107416268, LOC107423155, LOC107413923, LOC107409055, LOC107411702, LOC107411287, LOC107418664, LOC107428056, LOC107430145, LOC107411963, LOC107407739, LOC107433777, LOC107404433, LOC107431805, LOC107414308, LOC107427931, TRNAC-GCA, LOC107431288, LOC107407148, LOC107429370, LOC107411457, LOC107422425, LOC107432093, LOC107430276, LOC107434394,
LOC107408631, LOC107410473, LOC107413609, LOC107422924, LOC107425603, LOC107423355, LOC107417535, LOC107414227, LOC107412267, LOC107431334, LOC107423692, LOC107431549, LOC107421829, LOC107410882, LOC107420389, LOC107421922, LOC107434472, LOC107419442, LOC107429944, LOC107411259, LOC107434450, LOC107414284, LOC107407084, LOC107412269, LOC107427672,
LOC107416915, LOC107404734, LOC107418600, LOC107411407, LOC107416034, LOC107407025, LOC107432749, LOC107418239, LOC107427703, LOC107412481, LOC107417794, LOC107408669, LOC107427160, LOC107434861, LOC107424781, LOC107416711, LOC107407428, LOC107404607, LOC107408737, LOC107415033, LOC107417245, LOC107433905, LOC107412647, LOC107427776, LOC107422787,
LOC107406345, LOC107404335, LOC107414347, LOC107412713, LOC107403365, LOC107421713, LOC107408509, LOC107425160, LOC107412023, LOC107411121, LOC107422004, LOC107416008, LOC107408795, LOC107416524, LOC107411130, LOC107415915, LOC107423747, LOC107421021, LOC107415481, LOC107408092, LOC107426109, LOC107412540, LOC107428221, LOC107417046, LOC107434912,
LOC107427707, LOC107417929, LOC107406830, LOC107405570, LOC107418553, LOC107418889, LOC107424489, LOC107412917, LOC107418201, LOC107410489, LOC107420451, LOC107405224, LOC107405651, LOC107405453, LOC107433295, LOC107432123, LOC107405539, LOC107422945, LOC107411862, LOC107435617, LOC107430201, LOC107407842, LOC107420977, LOC107413642, LOC107416759,
LOC107412411, LOC107423464, LOC107420441, LOC107407051, LOC107410620, LOC107408430, LOC107403597, LOC107427499, LOC107408370, LOC107410066, LOC107413804, LOC107434378, LOC107422941, LOC107417371, LOC107421784, LOC107432968, LOC107432945, LOC107412913, LOC107430220, LOC107422620, LOC107410680, LOC107408670, LOC107422448, LOC107420671, LOC107426665,
LOC107418975, LOC107424284, LOC107428815, LOC107413100, LOC107404105, LOC107435686, LOC107409269, LOC107408514, LOC107419261, LOC107429580, LOC107410058, LOC107426690, LOC107424586, LOC107411351, LOC107434967, LOC107405697, LOC107418589, LOC107427786, LOC107409205, LOC107427293, LOC107422168, LOC107435654, LOC107429735, LOC107429168, LOC107423181,
LOC107411766, LOC107417374, LOC107417567, LOC107433087, LOC107422281, LOC107433244, LOC107433884, LOC107424615, LOC107415790, LOC107418439, LOC107419030, LOC107407012, LOC107426360, LOC107421590, LOC107409852, LOC107424008, LOC107430968, LOC107411097, LOC107429652, LOC107426864, LOC107418681, LOC107412321, LOC107433779, LOC107407377, LOC107409308,
LOC107417840, LOC107435379, LOC107431459, LOC107435108, LOC107404710, LOC107416745, LOC107426413, LOC107420392, LOC107411398, LOC107411291, LOC107416673, LOC107408015, LOC107407943, LOC107434655, LOC107421486, LOC107428563, LOC107433844, LOC107414809, LOC107414888, LOC107423989, LOC107430316, LOC107427912, LOC107404340, LOC107428864, LOC107414621

Product: transcription factor IIIA-like
